MapMan bin: Protein modification > phosphorylation > CMGC protein kinase superfamily > protein kinase (DYRK)
Species: Lonicera japonica
Database: MapMan bin assignment (PLAZA 5.0)
Identifier: 18.4.3.3
Parent bin: Protein modification > phosphorylation > CMGC protein kinase superfamily

Genes assigned to this bin (6):
- Lj1A956T12
- Lj3A1017G50
- Lj3C883G2
- Lj5A165T81
- Lj6A761T52
- Lj9C414T18
